Organism: Gracilibacillus salitolerans. Proteins placed by automatic annotation (unreviewed entries).

Member: molybdopterin molybdotransferase (EC 2.10.1.1). Genes: GI584_09395 (A0A5Q2THR5)
  adenylyl-molybdopterin + molybdate = Mo-molybdopterin + AMP + H(+) [RHEA:35047]
Member: GTP 3',8-cyclase (EC 4.1.99.22). Genes: moaA (GI584_09385, A0A5Q2TJN2)
  GTP + AH2 + S-adenosyl-L-methionine = (8S)-3',8-cyclo-7,8-dihydroguanosine 5'-triphosphate + 5'-deoxyadenosine + L-methionine + A + H(+) [RHEA:49576]
Member: cyclic pyranopterin monophosphate synthase (EC 4.6.1.17). Genes: moaC (GI584_04025, A0A5Q2TF26)
  (8S)-3',8-cyclo-7,8-dihydroguanosine 5'-triphosphate = cyclic pyranopterin phosphate + diphosphate [RHEA:49580]
Other members. Genes: GI584_04010 (A0A5Q2TGV0), moaD (GI584_09405, A0A5Q2TJG3)

Pathway: molybdopterin biosynthesis (cofactor biosynthesis) in Gracilibacillus salitolerans.
